Organism: Zea mays B73
Source: MaizeGDB_E2P2_B73 E2P2 pathway table (computationally predicted pathway/genome database)

Reactions in order:
1. a dolichyl phosphate + UDP-N-acetyl-α-D-glucosamine => N-acetyl-α-D-glucosaminyl-diphosphodolichol + UMP (EC 2.7.8.15)
   enzyme: UDP-N-acetylglucosamine--dolichyl-phosphate N-acetylglucosaminephosphotransferase, encoded by Zm00001eb110840, Zm00001eb329870
2. N-acetyl-α-D-glucosaminyl-diphosphodolichol + UDP-N-acetyl-α-D-glucosamine => N-acetyl-β-D-glucosaminyl-(1→4)-N-acetyl-α-D-glucosaminyl-diphosphodolichol + H+ + UDP (EC 2.4.1.141)
   enzyme: N-acetylglucosaminyldiphosphodolichol N-acetylglucosaminyltransferase, encoded by Zm00001eb058290, Zm00001eb264580, Zm00001eb272600, Zm00001eb380920
3. N-acetyl-β-D-glucosaminyl-(1→4)-N-acetyl-α-D-glucosaminyl-diphosphodolichol + GDP-α-D-mannose => β-D-Man-(1→4)-β-D-GlcNAc-(1→4)-α-D-GlcNAc-diphosphodolichol + H+ + GDP (EC 2.4.1.142)
   enzyme: chitobiosyldiphosphodolichol beta-mannosyltransferase, encoded by Zm00001eb005970, Zm00001eb049380, Zm00001eb307610, Zm00001eb401770, Zm00001eb421280
4. β-D-Man-(1→4)-β-D-GlcNAc-(1→4)-α-D-GlcNAc-diphosphodolichol + GDP-α-D-mannose => α-D-Man-(1→3)-β-D-Man-(1→4)-β-D-GlcNAc-(1→4)-α-D-GlcNAc-diphosphodolichol + H+ + GDP (EC 2.4.1.132)
   enzyme: GDP-Man:Man1GlcNAc2-PP-dolichol alpha-1,3-mannosyltransferase, encoded by Zm00001eb072460
5. α-D-Man-(1→3)-β-D-Man-(1→4)-β-D-GlcNAc-(1→4)-α-D-GlcNAc-diphosphodolichol + GDP-α-D-mannose => α-D-Man-(1→3)-[α-D-Man-(1→6)]-α-D-Man-(1→4)-β-D-GlcNAc-(1→4)-α-D-GlcNAc-diphosphodolichol + H+ + GDP (EC 2.4.1.257)
   enzyme: GDP-Man:Man2GlcNAc2-PP-dolichol alpha-1,6-mannosyltransferase, encoded by Zm00001eb072460
6. α-D-Man-(1→3)-[α-D-Man-(1→6)]-α-D-Man-(1→4)-β-D-GlcNAc-(1→4)-α-D-GlcNAc-diphosphodolichol + 2 GDP-α-D-mannose => α-D-Man-(1→2)-α-D-Man-(1→2)-α-D-Man-(1→3)-[α-D-Man-(1→6)]-β-D-Man-(1→4)-β-D-GlcNAc-(1→4)-α-D-GlcNAc-diphosphodolichol + 2 GDP + 2 H+ (EC 2.4.1.131)
   enzyme: GDP-Man:Man3GlcNAc2-PP-dolichol alpha-1,2-mannosyltransferase, encoded by Zm00001eb030250
7. α-D-Man-(1→2)-α-D-Man-(1→2)-α-D-Man-(1→3)-[α-D-Man-(1→6)]-β-D-Man-(1→4)-β-D-GlcNAc-(1→4)-α-D-GlcNAc-diphosphodolichol [in] => α-D-Man-(1→2)-α-D-Man-(1→2)-α-D-Man-(1→3)-[α-D-Man-(1→6)]-β-D-Man-(1→4)-β-D-GlcNAc-(1→4)-α-D-GlcNAc-diphosphodolichol [out]
   no enzyme is linked to this step in the database
8. GDP-α-D-mannose + a dolichyl phosphate => a dolichyl β-D-mannosyl phosphate + GDP (EC 2.4.1.83)
   enzyme: dolichyl-phosphate beta-D-mannosyltransferase, encoded by Zm00001eb059180, Zm00001eb062940
9. a dolichyl β-D-mannosyl phosphate [in] => a dolichyl β-D-mannosyl phosphate [out]
   no enzyme is linked to this step in the database
10. α-D-Man-(1→2)-α-D-Man-(1→2)-α-D-Man-(1→3)-[α-D-Man-(1→6)]-β-D-Man-(1→4)-β-D-GlcNAc-(1→4)-α-D-GlcNAc-diphosphodolichol + a dolichyl β-D-mannosyl phosphate => α-D-Man-(1→2)-α-D-Man-(1→2)-α-D-Man-(1→3)-[α-D-Man-(1→3)-α-D-Man-(1→6)]-β-D-Man-(1→4)-β-D-GlcNAc-(1→4)-α-D-GlcNAc-diphosphodolichol + a dolichyl phosphate + H+ (EC 2.4.1.258)
   enzyme: dolichyl-P-Man:Man5GlcNAc2-PP-dolichol alpha-1,3-mannosyltransferase, encoded by Zm00001eb122900
   follows step 7
11. α-D-Man-(1→2)-α-D-Man-(1→2)-α-D-Man-(1→3)-[α-D-Man-(1→3)-α-D-Man-(1→6)]-β-D-Man-(1→4)-β-D-GlcNAc-(1→4)-α-D-GlcNAc-diphosphodolichol + a dolichyl β-D-mannosyl phosphate => α-D-Man-(1→2)-α-D-Man-(1→2)-α-D-Man-(1→3)-[α-D-Man-(1→2)-α-D-Man-(1→3)-α-D-Man-(1→6)]-β-D-Man-(1→4)-β-D-GlcNAc-(1→4)-α-D-GlcNAc-diphosphodolichol + a dolichyl phosphate + H+ (EC 2.4.1.259)
   enzyme: dolichyl-P-Man:Man6GlcNAc2-PP-dolichol alpha-1,2-mannosyltransferase, encoded by Zm00001eb120330, Zm00001eb229730, Zm00001eb368620
12. α-D-Man-(1→2)-α-D-Man-(1→2)-α-D-Man-(1→3)-[α-D-Man-(1→2)-α-D-Man-(1→3)-α-D-Man-(1→6)]-β-D-Man-(1→4)-β-D-GlcNAc-(1→4)-α-D-GlcNAc-diphosphodolichol + a dolichyl β-D-mannosyl phosphate => α-D-Man-a-(1→2)-α-D-Man-(1→2)-α-D-Man-(1→3)-[α-D-Man-(1→2)-α-D-Man-(1→3)-[α-D-Man-(1→6)]-α-D-Man-(1→6)]-β-D-Man-(1→4)-β-D-GlcNAc-(1→4)-α-D-GlcNAc-diphosphodolichol + a dolichyl phosphate + H+ (EC 2.4.1.260)
   enzyme: dolichyl-P-Man:Man7GlcNAc2-PP-dolichol alpha-1,6-mannosyltransferase, encoded by Zm00001eb075160, Zm00001eb229670
13. α-D-Man-a-(1→2)-α-D-Man-(1→2)-α-D-Man-(1→3)-[α-D-Man-(1→2)-α-D-Man-(1→3)-[α-D-Man-(1→6)]-α-D-Man-(1→6)]-β-D-Man-(1→4)-β-D-GlcNAc-(1→4)-α-D-GlcNAc-diphosphodolichol + a dolichyl β-D-mannosyl phosphate => α-D-Man-(1→2)-α-D-Man-(1→2)-α-D-Man-(1→3)-[α-D-Man-(1→2)-α-D-Man-(1→3)-[α-D-Man-(1→2)-α-D-Man-(1→6)]-α-D-Man-(1→6)]-β-D-Man-(1→4)-β-D-GlcNAc-(1→4)-α-D-GlcNAc-diphosphodolichol + a dolichyl phosphate + H+ (EC 2.4.1.261)
   enzyme: dolichyl-P-Man:Man8GlcNAc2-PP-dolichol alpha-1,2-mannosyltransferase, encoded by Zm00001eb120330, Zm00001eb229730, Zm00001eb368620
14. a dolichyl phosphate + UDP-α-D-glucose => a dolichyl β-D-glucosyl phosphate + UDP (EC 2.4.1.117)
   enzyme: dolichyl-phosphate beta-glucosyltransferase, encoded by Zm00001eb062720
15. a dolichyl β-D-glucosyl phosphate [in] => a dolichyl β-D-glucosyl phosphate [out]
   no enzyme is linked to this step in the database
16. α-D-Man-(1→2)-α-D-Man-(1→2)-α-D-Man-(1→3)-[α-D-Man-(1→2)-α-D-Man-(1→3)-[α-D-Man-(1→2)-α-D-Man-(1→6)]-α-D-Man-(1→6)]-β-D-Man-(1→4)-β-D-GlcNAc-(1→4)-α-D-GlcNAc-diphosphodolichol + a dolichyl β-D-glucosyl phosphate => α-D-Glc-(1→3)-α-D-Man-(1→2)-α-D-Man-(1→2)-α-D-Man-(1→3)-[α-D-Man-(1→2)-α-D-Man-(1→3)-[α-D-Man-(1→2)-α-D-Man-(1→6)]-α-D-Man-(1→6)]-β-D-Man-(1→4)-β-D-GlcNAc-(1→4)-α-D-GlcNAc-diphosphodolichol + a dolichyl phosphate + H+ (EC 2.4.1.267)
   enzyme: dolichyl-P-Glc:Man9GlcNAc2-PP-dolichol alpha-1,3-glucosyltransferase, encoded by Zm00001eb015730, Zm00001eb179060, Zm00001eb286130, Zm00001eb396150
   follows step 13
17. α-D-Glc-(1→3)-α-D-Man-(1→2)-α-D-Man-(1→2)-α-D-Man-(1→3)-[α-D-Man-(1→2)-α-D-Man-(1→3)-[α-D-Man-(1→2)-α-D-Man-(1→6)]-α-D-Man-(1→6)]-β-D-Man-(1→4)-β-D-GlcNAc-(1→4)-α-D-GlcNAc-diphosphodolichol + a dolichyl β-D-glucosyl phosphate => α-D-Glc-(1→3)-α-D-Glc-(1→3)-α-D-Man-(1→2)-α-D-Man-(1→2)-α-D-Man-(1→3)-[α-D-Man-(1→2)-α-D-Man-(1→3)-[α-D-Man-(1→2)-α-D-Man-(1→6)]-α-D-Man-(1→6)]-β-D-Man-(1→4)-β-D-GlcNAc-(1→4)-α-D-GlcNAc-diphosphodolichol + a dolichyl phosphate + H+ (EC 2.4.1.265)
   enzyme: dolichyl-P-Glc:Glc1Man9GlcNAc2-PP-dolichol alpha-1,3-glucosyltransferase, encoded by Zm00001eb251030
18. α-D-Glc-(1→3)-α-D-Glc-(1→3)-α-D-Man-(1→2)-α-D-Man-(1→2)-α-D-Man-(1→3)-[α-D-Man-(1→2)-α-D-Man-(1→3)-[α-D-Man-(1→2)-α-D-Man-(1→6)]-α-D-Man-(1→6)]-β-D-Man-(1→4)-β-D-GlcNAc-(1→4)-α-D-GlcNAc-diphosphodolichol + a dolichyl β-D-glucosyl phosphate => α-D-Glc-(1→2)-α-D-Glc-(1→3)-α-D-Glc-(1→3)-α-D-Man-(1→2)-α-D-Man-(1→2)-α-D-Man-(1→3)-[α-D-Man-(1→2)-α-D-Man-(1→3)-[α-D-Man-(1→2)-α-D-Man-(1→6)]-α-D-Man-(1→6)]-β-D-Man-(1→4)-β-D-GlcNAc-(1→4)-α-D-GlcNAc-diphosphodolichol + a dolichyl phosphate + H+ (EC 2.4.1.256)
   enzyme: dolichyl-P-Glc:Glc2Man9GlcNAc2-PP-dolichol alpha-1,2-glucosyltransferase, encoded by Zm00001eb078080
19. α-D-Glc-(1→2)-α-D-Glc-(1→3)-α-D-Glc-(1→3)-α-D-Man-(1→2)-α-D-Man-(1→2)-α-D-Man-(1→3)-[α-D-Man-(1→2)-α-D-Man-(1→3)-[α-D-Man-(1→2)-α-D-Man-(1→6)]-α-D-Man-(1→6)]-β-D-Man-(1→4)-β-D-GlcNAc-(1→4)-α-D-GlcNAc-diphosphodolichol + a [protein]-L-asparagine => a dolichyl diphosphate + Glc3Man9(GlcNAc)2-[protein] [in] + H+ [in] (EC 2.4.99.18)
   enzyme: dolichyl-diphosphooligosaccharide--protein glycotransferase, encoded by Zm00001eb002220, Zm00001eb066350, Zm00001eb076610, Zm00001eb095330, Zm00001eb143710, Zm00001eb152990, Zm00001eb211580, Zm00001eb293760, Zm00001eb303200, Zm00001eb365020, Zm00001eb379050, Zm00001eb433650

Genes (40): Zm00001eb110840, Zm00001eb329870, Zm00001eb058290, Zm00001eb264580, Zm00001eb272600, Zm00001eb380920, Zm00001eb005970, Zm00001eb049380, Zm00001eb307610, Zm00001eb401770, Zm00001eb421280, Zm00001eb072460, Zm00001eb030250, Zm00001eb059180, Zm00001eb062940, Zm00001eb122900, Zm00001eb120330, Zm00001eb229730, Zm00001eb368620, Zm00001eb075160, Zm00001eb229670, Zm00001eb062720, Zm00001eb015730, Zm00001eb179060, Zm00001eb286130, Zm00001eb396150, Zm00001eb251030, Zm00001eb078080, Zm00001eb002220, Zm00001eb066350, Zm00001eb076610, Zm00001eb095330, Zm00001eb143710, Zm00001eb152990, Zm00001eb211580, Zm00001eb293760, Zm00001eb303200, Zm00001eb365020, Zm00001eb379050, Zm00001eb433650

This is the pathway protein N-glycosylation initial phase (eukaryotic)

Identifier: MANNOSYL-CHITO-DOLICHOL-BIOSYNTHESIS
Synonyms: mannosyl-chito-dolichol biosynthesis; eukaryotic N-linked glycosylation initial steps; dolichyl-diphosphooligosaccharide biosynthesis and attachment
Pathway class: Oligosaccharide Biosynthesis; Protein Glycosylation
Linked pathways: Glc3Man9(GlcNAc)2-[protein] -> protein N-glycosylation (yeast) processing in the ER; UDP-α-D-glucose -> UDP-α-D-glucose biosynthesis I; GDP-α-D-mannose -> GDP-mannose biosynthesis; a dolichyl phosphate -> dolichol and dolichyl phosphate biosynthesis
Evidence in the reference record: experimental
References: PMID 11278778, 10336995, 9878760, 16100113, 15615718, 8472892, 3896128

Summary (from the reference record of this pathway):
General Information: Eukaryotes synthesize asparagine-linked glycans using the lipid-linked precursor, dolichyl-diphosphooligosaccharide. Animals, plants, most fungi, Dictyostelium discoideum (slime mold), and Euglena gracilis use this tetradecasaccharide (14-sugar) precursor, although other protists glycosylate the precursor differently [PMID 15665075, 6088086]. The pathway for N-glycosylation is highly conserved. There is sequence similarity between some of the eukaryotic glycosyltransferases and bacterial transferases involved in murein and lipopolysaccharide biosynthesis. In addition, an N-linked protein glycosylation pathway similar to eukaryotes is found in the archaea (reviewed in [PMID 9878760]). The biosynthetic pathway for this lipid-linked precursor begins with the phosphorylation of dolichol, followed by stepwise addition of sugar residues to form the product dolichyl-diphosphooligosaccharide. This pathway is of particular interest in humans, because defects in the glycosyltransferases involved lead to congenital disorders of glycosylation. The genetic analysis of this pathway in a model organism, the budding yeast Saccharomyces cerevisiae, has helped to elucidate the molecular basis of these disorders (reviewed in [PMID 11306275]). Note that in plants, little information is known concerning the biosynthesis of dolichols [PMID 15336563]. Dolichyl phosphate is the essential carrier lipid for glycosyl residues. Each of the glycosyl residues is added by a specific glycosyltransferase, although not all have been defined [PMID 10517826]. Reactions in this pathway without defined or putative enzymes are indicated as hypothetical. The substrate specificity of these enzymes results in a highly ordered assembly of glycosyl residues [PMID 10336995]. Very little information regarding this pathway is available for the species Arabidopsis thaliana.
